Gut microbiome atlas model msp_1279: Thiamine metabolism
Organism: unclassified Ruminococcaceae (metagenomic species pangenome msp_1279)
8 reactions.
The model file names no subsystems; reactions are grouped by the subsystem or pathway that their identifiers have in BiGG, VMH, KEGG or MetaCyc, so a group may be only a fragment of its pathway.

reaction | equation | compartment | EC | gene rule | PMID
rxn02484: ATP:4-amino-5-hydroxymethyl-2-methylpyrimidine 5-phosphotransferase | ATP + Toxopyrimidine -> ADP + 4-Amino-5-phosphomethyl-2-methylpyrimidine | cytosol | 2.7.1.49 | - | -
rxn03108: ATP:4-amino-2-methyl-5-phosphomethylpyrimidine phosphotransferase | ATP + 4-Amino-5-phosphomethyl-2-methylpyrimidine <-> ADP + 4-Amino-2-methyl-5-diphosphomethylpyrimidine | cytosol | 2.7.4.7 | - | -
rxn02305: 2-Methyl-4-amino-5-hydroxymethylpyrimidine-diphosphate:4-methyl-5- | H+ + 4-Methyl-5--2-phosphoethyl-thiazole + 4-Amino-2-methyl-5-diphosphomethylpyrimidine <-> PPi + Thiamine phosphate | cytosol | 2.5.1.3 | - | -
rxn01539: thiamin phosphatase, extracellular | H2O + Thiamine phosphate -> Phosphate + H+ + Thiamin | cytosol | 3.1.3.-, 3.1.3.2 | - | -
rxn00440: ATP:thiamin pyrophosphotransferase | ATP + Thiamin -> AMP + TPP | cytosol | 2.7.6.2 | - | -
rxn00437: ATP:thiamin pyrophosphotransferase | ATP + TPP <-> ADP + Thiamin triphosphate | cytosol | 2.7.4.15, 2.7.6.2 | - | -
rxn03909: 1-Deoxy-D-xylulose-5-phosphate pyruvate-lyase (carboxylating) | Pyruvate + H+ + Glyceraldehyde3-phosphate -> CO2 + 1-deoxy-D-xylulose5-phosphate | cytosol | 2.2.1.7 | - | -
rxn07292: L-cysteine:[ThiI] sulfurtransferase | L-Cysteine + C15811 <-> L-Alanine + C15812 | cytosol | 2.8.1.7 | - | -